N-acetylneuraminate degradation in Mesembrinibis cayennensis

Class: Amino-sugar metabolism. Proteins placed by automatic annotation (unreviewed entries).

Sub-pathway: D-fructose 6-phosphate from N-acetylneuraminate
Step 4 of 5: N-acetylglucosamine-6-phosphate deacetylase (EC 3.5.1.25). Genes: Amdhd2 (MESCAY_R09641, A0A7L0PXD5)
  N-acetyl-D-glucosamine 6-phosphate + H2O = D-glucosamine 6-phosphate + acetate [RHEA:22936]
